Organism: Micromonas commoda
Source: MapMan bin assignment (PLAZA 5.0)

ATPase component PIE1 (2):
MCO13G222, MCO13G223

Component SWC2 (1):
MCO15G439

Component SWC6 (1):
MCO05G013

Helicase component RVB (2):
MCO03G216, MCO12G434

Shared module (3):
MCO03G297, MCO03G357, MCO05G453

MapMan bin: Chromatin organisation > nucleosome remodeling > SWR1 chromatin remodeling complex
Identifier: 12.4.4
Parent bin: Chromatin organisation > nucleosome remodeling
Child terms with annotated genes: Chromatin organisation > nucleosome remodeling > SWR1 chromatin remodeling complex > ATPase component PIE1 (2); Chromatin organisation > nucleosome remodeling > SWR1 chromatin remodeling complex > component SWC2 (1); Chromatin organisation > nucleosome remodeling > SWR1 chromatin remodeling complex > component SWC6 (1); Chromatin organisation > nucleosome remodeling > SWR1 chromatin remodeling complex > helicase component RVB (2); Chromatin organisation > nucleosome remodeling > SWR1 chromatin remodeling complex > SWR1/NuA4-complexes shared module (3)
